One subsystem of Gut microbiome atlas model msp_0784, a genome-scale metabolic model of unclassified Ruminococcaceae (metagenomic species pangenome msp_0784): 46 reactions.
The model file names no subsystems; reactions are grouped by the subsystem or pathway that their identifiers have in BiGG, VMH, KEGG or MetaCyc, so a group may be only a fragment of its pathway.

- H2O + CMP <-> ribose-5-phosphate + Cytosine in the cytosol. Cytidine-5'-monophosphate phosphoribo(deoxyribo)hydrolase (EC 3.2.2.10), no gene assigned.
- Phosphate + H+ + Cytidine <-> Cytosine + Ribose 1-phosphate in the cytosol. Cytidine:orthophosphate alpha-D-ribosyltransferase (EC 2.4.2.2), no gene assigned.
- Phosphate + H+ + Uridine <-> Uracil + Ribose 1-phosphate in the cytosol. Uridine:orthophosphate ribosyltransferase (EC 2.4.2.2, 2.4.2.3), no gene assigned.
- Uracil + PRPP -> PPi + UMP in the cytosol. UMP:pyrophosphate phosphoribosyltransferase (EC 2.4.2.9), no gene assigned.
- ATP + UMP <-> ADP + UDP in the cytosol. ATP:nucleoside-phosphate phosphotransferase (EC 2.7.4.4, 2.7.4.14, 2.7.4.22, 2.7.4.-), no gene assigned.
- H2O + UMP -> Phosphate + H+ + Uridine in the cytosol. Uridine 5'-monophosphate phosphohydrolase (EC 3.1.3.5, 3.1.3.5), no gene assigned.
- ATP + Uridine -> ADP + UMP in the cytosol. ATP:uridine 5'-phosphotransferase (EC 2.7.1.48), no gene assigned.
- H+ + Orotidylic acid <-> CO2 + UMP in the cytosol. Orotidine-5'-phosphate carboxy-lyase (EC 4.1.1.23), no gene assigned.
- UTP + Uridine -> UDP + UMP in the cytosol. UTP:uridine 5'-phosphotransferase (EC 2.7.1.48), no gene assigned.
- GTP + Uridine -> GDP + UMP in the cytosol. GTP:uridine 5'-phosphotransferase (EC 2.7.1.48), no gene assigned.
- ITP + Uridine -> IDP + UMP in the cytosol. ITP:uridine 5'-phosphotransferase (EC 2.7.1.48), no gene assigned.
- dGTP + Uridine -> UMP + dGDP in the cytosol. dGTP:uridine 5'-phosphotransferase (EC 2.7.1.48), no gene assigned.
- Uridine + dUTP -> UMP + dUDP in the cytosol. dUTP:uridine 5'-phosphotransferase (EC 2.7.1.48), no gene assigned.
- ATP + dUMP <-> ADP + dUDP in the cytosol. ATP:dTMP phosphotransferase (EC 2.7.4.4, 2.7.4.9), no gene assigned.
- Phosphate + H+ + Deoxyuridine <-> Uracil + deoxyribose-1-phosphate in the cytosol. deoxyuridine:orthophosphate 2-deoxy-D-ribosyltransferase (EC 2.4.2.1, 2.4.2.4, 2.4.2.23, 2.4.2.2), no gene assigned.
- Phosphate + H+ + Thymidine <-> Thymine + deoxyribose-1-phosphate in the cytosol. Thymidine:orthophosphate deoxyribosyltransferase (EC 2.4.2.4), no gene assigned.
- H2O + CMP -> Phosphate + H+ + Cytidine in the cytosol. Cytidine-5'-monophosphate phosphohydrolase (EC 3.1.3.5, 3.1.3.5), no gene assigned.
- ATP + Cytidine -> ADP + CMP in the cytosol. ATP:cytidine 5'-phosphotransferase (EC 2.7.1.48), no gene assigned.
- UTP + Cytidine -> UDP + CMP in the cytosol. UTP:cytidine 5'-phosphotransferase (EC 2.7.1.48), no gene assigned.
- GTP + Cytidine -> GDP + CMP in the cytosol. GTP:cytidine 5'-phosphotransferase (EC 2.7.1.48), no gene assigned.
- ITP + Cytidine -> CMP + IDP in the cytosol. ITP:cytidine 5'-phosphotransferase (EC 2.7.1.48), no gene assigned.
- H2O + H+ + Cytidine -> NH3 + Uridine in the cytosol. Cytidine aminohydrolase (EC 3.5.4.5), no gene assigned.
- dGTP + Cytidine -> CMP + dGDP in the cytosol. dGTP:cytidine 5'-phosphotransferase (EC 2.7.1.48), no gene assigned.
- dUTP + Cytidine -> CMP + dUDP in the cytosol. dUTP:cytidine 5'-phosphotransferase (EC 2.7.1.48), no gene assigned.
- ATP + CMP <-> ADP + CDP in the cytosol. ATP:CMP phosphotransferase (EC 2.7.4.14), no gene assigned.
- H2O + 2 ATP + L-Glutamine + H2CO3 -> 2 ADP + Phosphate + L-Glutamate + H+ + Carbamoylphosphate in the cytosol. Carbon-dioxide:L-glutamine amido-ligase (ADP-forming, (EC 6.3.5.5), no gene assigned.
- L-Aspartate + Carbamoylphosphate -> Phosphate + 2 H+ + N-Carbamoyl-L-aspartate in the cytosol. Carbamoyl-phosphate:L-aspartate carbamoyltransferase (EC 2.1.3.2), no gene assigned.
- H2O + S-Dihydroorotate <-> H+ + N-Carbamoyl-L-aspartate in the cytosol. (S)-Dihydroorotate amidohydrolase (EC 3.5.2.3), no gene assigned.
- H2O + UppppU -> UTP + UMP in the cytosol. P1,P4-Bis(5'-nucleosyl)-tetraphosphate nucleotidohydrolase (EC 3.6.1.17), no gene assigned.
- ATP + NH3 + UTP <-> ADP + Phosphate + CTP + 2 H+ in the cytosol. UTP:ammonia ligase(ADP-forming) (EC 6.3.4.2), no gene assigned.
- H2O + ATP + L-Glutamine + UTP -> ADP + Phosphate + L-Glutamate + CTP + 2 H+ in the cytosol. UTP:ammonia ligase(ADP-forming) (EC 6.3.4.2), no gene assigned.
- UTP + trdrd -> H2O + dUTP + trdox in the cytosol. Ribonucleotide reductase: UTP (EC 1.17.4.2), no gene assigned.
- H2O + dUTP -> PPi + dUMP in the cytosol. dUTP nucleotidohydrolase (EC 3.6.1.19, 3.6.1.23), no gene assigned.
- H2O + dUMP -> Phosphate + H+ + Deoxyuridine in the cytosol. 5'-nucleotidase (dUMP) (EC 3.1.3.5, 3.1.3.5), no gene assigned.
- ATP + Deoxyuridine -> ADP + dUMP in the cytosol. ATP:deoxyuridine 5'-phosphotransferase (EC 2.7.1.21), no gene assigned.
- NADH + H+ + Orotate -> NAD + S-Dihydroorotate in the cytosol. (S)-Dihydroorotate:(acceptor) oxidoreductase (EC 1.3.1.14, 1.3.99.11, 1.3.3.2), no gene assigned.
- PRPP + Orotate -> PPi + Orotidylic acid in the cytosol. Orotidine-5'-phosphate:pyrophosphate phosphoribosyltransferase (EC 2.4.2.10), no gene assigned.
- ATP + dTMP <-> ADP + dTDP in the cytosol. ATP:dTMP phosphotransferase (EC 2.7.4.12, 2.7.4.9), no gene assigned.
- H2O + H+ + Deoxycytidine -> NH3 + Deoxyuridine in the cytosol. Deoxycytidine aminohydrolase (EC 3.5.4.14, 3.5.4.5), no gene assigned.
- ATP + Pseudouridine -> ADP + Pseudouridine 5'-phosphate in the cytosol. ATP:pseudouridine 5'-phosphotransferase (EC 2.7.1.83), no gene assigned.
- H2O + 2',3'-Cyclic UMP -> 3'-UMP in the cytosol. 2',3'-Cyclic UMP 3'-nucleotidohydrolase (EC 3.1.4.16), no gene assigned.
- H2O + 3'-UMP -> Phosphate + H+ + Uridine in the cytosol. Uridine 3'-monophosphate phosphohydrolase (EC 3.1.3.6), no gene assigned.
- H2O + 2',3'-Cyclic CMP -> 3'-CMP in the cytosol. 2',3'-Cyclic CMP 3'-nucleotidohydrolase (EC 3.1.4.16), no gene assigned.
- H2O + 3'-CMP -> Phosphate + H+ + Cytidine in the cytosol. Cytidine 3'-phosphate phosphohydrolase (EC 3.1.3.6), no gene assigned.
- NADP + trdrd -> NADPH + H+ + trdox in the cytosol. TRDR (EC 1.6.4.5, 1.8.1.9), no gene assigned.
- UDP + trdrd -> H2O + dUDP + trdox in the cytosol. 2'-Deoxyuridine 5'-diphosphate:oxidized-thioredoxin (EC 1.17.4.1), no gene assigned.

Subsystem: Pyrimidine metabolism